GMP biosynthesis in Arthrobacter yangruifuii

Class: Purine metabolism. Proteins placed by automatic annotation (unreviewed entries).

Sub-pathway: GMP from XMP (L-Gln route)
Step 1 of 1: GMP synthase (glutamine-hydrolyzing) (EC 6.3.5.2). Genes: guaA (GD627_04935, A0A5N6MU13)
  XMP + L-glutamine + ATP + H2O = GMP + L-glutamate + AMP + diphosphate + 2 H(+) [RHEA:11680]
